L-arginine biosynthesis in Elachura formosa

Class: Amino-acid biosynthesis. Proteins placed by automatic annotation (unreviewed entries).

Other members. Genes: Arg1 (ELAFOR_R15314, A0A851UXT5), Arg12 (ELAFOR_R14804, A0A851V186)
